Organism: Papilio xuthus. Proteins placed by automatic annotation (unreviewed entries).

Member: dihydropyrimidine dehydrogenase (NADP(+)) (EC 1.3.1.2). Genes: RR46_14312 (A0A194PI46)
  5,6-dihydrouracil + NADP(+) = uracil + NADPH + H(+) [RHEA:18093]
Other members. Genes: I4DK89

Pathway: beta-alanine biosynthesis (amino-acid biosynthesis) in Papilio xuthus.
